Caffeine and theobromine metabolism
Organism: Equus caballus. WikiPathways WP3633.
This pathway was inferred from Homo sapiens pathway WP3633.gpml (WP3633_r141028) with a 100.0% conversion rate.
Classified as: xenobiotic metabolic pathway; caffeine metabolic pathway

Metabolism pathway of two compounds commonly found in human samples: caffeine and theobromine.

Steps of the pathway (the order is not curated; it follows the arrows of the diagram):
1. 1,7-dimethyluric acid => 7-methyluric acid (catalysed by XDH)
2. paraxanthine => AFMU (catalysed by NAT2 (LOC100049837))
3. paraxanthine => 1,7-dimethyluric acid (catalysed by CYP1A2, CYP2A6)
4. paraxanthine => 1-methylxanthine (catalysed by CYP1A2)
5. paraxanthine => 7-methylxanthine
6. 1-methylxanthine => 1-methyluric acid (catalysed by XDH)
7. 1-methylxanthine => Xanthine
8. Xanthine -> [Purine metabolism]
9. 7-methylxanthine => Xanthine
10. caffeine => paraxanthine (catalysed by CYP1A2; XMetDB XMETDB64)
11. caffeine => theobromine
12. theobromine => caffeine
13. theobromine => 3,7-dimethyluric acid (catalysed by XDH)

Gene products (4): CYP1A2, XDH, LOC100049837, CYP2A6

Small molecules: theobromine, Xanthine, AFMU, 1-methyluric acid, 3,7-dimethyluric acid, caffeine, paraxanthine, 1-methylxanthine, 1,7-dimethyluric acid, 7-methylxanthine, 7-methyluric acid

Linked pathways: Purine metabolism
Notes on components:
- XDH: Generally: EC 1.17.3.2
References:
- Denis M. Grant et al. (1983) Variability in caffeine metabolism Clinical Pharmacology and Therapeutics. PMID 6687705